A KEGG organism pathway
Organism: Pengzhenrongella phosphoraccumulans (Prokaryotes > Bacteria > Actinomycetota > Pengzhenrongella)
Genes are placed on KEGG's reference pathway by orthology. The organism may not use every step.

[Reaction sequence 1 (genes listed for only part of it)]
(1) GTP => 2,5-Diamino-6-(5-phospho-D-ribosylamino)pyrimidin-4(3H)-one. GTP + 4 H2O <=> Formate + 2,5-Diamino-6-(5-phospho-D-ribosylamino)pyrimidin-4(3H)-one + 2 Orthophosphate (R00425, EC 3.5.4.25). Catalysed by GTP cyclohydrolase II: ribA (VTA80_11955); 3,4-dihydroxy 2-butanone 4-phosphate synthase / GTP cyclohydrolase II: ribB (VTA80_20945).
(2) 2,5-Diamino-6-(5-phospho-D-ribosylamino)pyrimidin-4(3H)-one => 5-Amino-6-(5'-phosphoribosylamino)uracil. 2,5-Diamino-6-(5-phospho-D-ribosylamino)pyrimidin-4(3H)-one + H2O <=> 5-Amino-6-(5'-phosphoribosylamino)uracil + Ammonia (R03459, EC 3.5.4.26). Catalysed by diaminohydroxyphosphoribosylaminopyrimidine deaminase / 5-amino-6-(5-phosphoribosylamino)uracil reductase: ribD (VTA80_20955).
(3) 5-Amino-6-(5'-phosphoribosylamino)uracil => 5-Amino-6-(5'-phospho-D-ribitylamino)uracil. 5-Amino-6-(5'-phospho-D-ribitylamino)uracil + NADP+ <=> 5-Amino-6-(5'-phosphoribosylamino)uracil + NADPH + H+ (R03458, EC 1.1.1.193). Catalysed by diaminohydroxyphosphoribosylaminopyrimidine deaminase / 5-amino-6-(5-phosphoribosylamino)uracil reductase: ribD.
(4) 5-Amino-6-(5'-phospho-D-ribitylamino)uracil => 5-Amino-6-(1-D-ribitylamino)uracil. Reaction R07280. No gene is listed for this step.
(5) New starting compound: D-Ribulose 5-phosphate => L-3,4-Dihydroxybutan-2-one 4-phosphate. D-Ribulose 5-phosphate <=> L-3,4-Dihydroxybutan-2-one 4-phosphate + Formate (R07281, EC 4.1.99.12). Catalysed by 3,4-dihydroxy 2-butanone 4-phosphate synthase / GTP cyclohydrolase II: ribB.
(6) 5-Amino-6-(1-D-ribitylamino)uracil + L-3,4-Dihydroxybutan-2-one 4-phosphate => 6,7-Dimethyl-8-(D-ribityl)lumazine. 5-Amino-6-(1-D-ribitylamino)uracil + L-3,4-Dihydroxybutan-2-one 4-phosphate <=> 6,7-Dimethyl-8-(D-ribityl)lumazine + 2 H2O + Orthophosphate (R04457, EC 2.5.1.78). Catalysed by 6,7-dimethyl-8-ribityllumazine synthase: ribH (VTA80_20940).
(7) 6,7-Dimethyl-8-(D-ribityl)lumazine => Riboflavin. 2 6,7-Dimethyl-8-(D-ribityl)lumazine <=> Riboflavin + 5-Amino-6-(1-D-ribitylamino)uracil (R00066, EC 2.5.1.9). Catalysed by riboflavin synthase: VTA80_20950.
(8) Riboflavin => FMN. ATP + Riboflavin <=> ADP + FMN (R00549, EC 2.7.1.26). Catalysed by riboflavin kinase / FMN adenylyltransferase: VTA80_17460.
(9) FMN => FAD. ATP + FMN <=> Diphosphate + FAD (R00161, EC 2.7.7.2). Catalysed by riboflavin kinase / FMN adenylyltransferase: VTA80_17460.

[Further reactions]
  FMN => Reduced FMN. Reduced FMN + NADP+ <=> FMN + NADPH + H+ (R05706, EC 1.5.1.38). Catalysed by FMN reductase: VTA80_20050.

The pathway described above: Riboflavin metabolism - Pengzhenrongella phosphoraccumulans
KEGG pathway pphp00740
Class: Metabolism > Metabolism of cofactors and vitamins
